# Vitamin B6 metabolism - Flammeovirga pectinis
KEGG pathway fll00750
Organism: Flammeovirga pectinis (Prokaryotes > Bacteria > Bacteroidota > Flammeovirga)
Derived from the reference map by orthology, which does not show that the pathway is active here.
Only part of this genome's gene assignments is listed here.
Class: Metabolism > Metabolism of cofactors and vitamins

Reactions:
* 3-Amino-2-oxopropyl phosphate => Pyridoxine phosphate. 3-Amino-2-oxopropyl phosphate + 1-Deoxy-D-xylulose 5-phosphate <=> Pyridoxine phosphate + Orthophosphate + 2 H2O (R05838, EC 2.6.99.2). Catalysed by pyridoxine 5-phosphate synthase: EI427_11815.
* Pyridoxine phosphate => Pyridoxal phosphate. Pyridoxine phosphate + Oxygen <=> Hydrogen peroxide + Pyridoxal phosphate (R00278, EC 1.4.3.5). Catalysed by pyridoxamine 5'-phosphate oxidase: pdxH (EI427_11850).
* Pyridoxal => Pyridoxal phosphate. ATP + Pyridoxal <=> ADP + Pyridoxal phosphate (R00174, EC 2.7.1.35). Catalysed by pyridoxine kinase: pdxY (EI427_23275).
* Pyridoxine <=> Pyridoxal. Pyridoxine + Oxygen <=> Pyridoxal + Hydrogen peroxide (R01711, EC 1.4.3.5). Catalysed by pyridoxamine 5'-phosphate oxidase: pdxH.
* Pyridoxine => Pyridoxine phosphate. ATP + Pyridoxine <=> ADP + Pyridoxine phosphate (R01909, EC 2.7.1.35). Catalysed by pyridoxine kinase: pdxY.
* Pyridoxamine phosphate => Pyridoxal phosphate. Pyridoxamine phosphate + H2O + Oxygen <=> Pyridoxal phosphate + Ammonia + Hydrogen peroxide (R00277, EC 1.4.3.5). Catalysed by pyridoxamine 5'-phosphate oxidase: pdxH.
* Pyridoxamine <=> Pyridoxal. Pyridoxamine + H2O + Oxygen <=> Pyridoxal + Ammonia + Hydrogen peroxide (R01710, EC 1.4.3.5). Catalysed by pyridoxamine 5'-phosphate oxidase: pdxH.
* Pyridoxamine => Pyridoxamine phosphate. ATP + Pyridoxamine <=> ADP + Pyridoxamine phosphate (R02493, EC 2.7.1.35). Catalysed by pyridoxine kinase: pdxY.
